Polypeptide chain elongation in Blastomyces silverae

Class: Protein biosynthesis. Proteins placed by automatic annotation (unreviewed entries).

Member. Genes: EMPG_17406 (A0A0H1BCX9)
  ATP + H2O = ADP + phosphate + H(+) [RHEA:13065]
Other members. Genes: MEF1 (EMPG_12700, A0A0H1BM74)
